Pathway: Glutathione metabolism - Protaetiibacter sp. SSC-01
KEGG pathway proa00480
Organism: Protaetiibacter sp. SSC-01 (Prokaryotes > Bacteria > Actinomycetota > Protaetiibacter)
Genes are placed on KEGG's reference pathway by orthology. The organism may not use every step.
Only part of this genome's gene assignments is listed here.
Class: Metabolism > Metabolism of other amino acids

Reactions
Cys-Gly => Glycine + L-Cysteine. Cys-Gly + H2O <=> L-Cysteine + Glycine (R00899, EC 3.4.11.2). Catalysed by aminopeptidase N: pepN (H4J02_04790).
R-S-Cysteinylglycine => S-Substituted L-cysteine + Glycine. R-S-Cysteinylglycine + H2O <=> S-Substituted L-cysteine + Glycine (R04951, EC 3.4.11.2). Catalysed by aminopeptidase N: pepN.
NADP+ => NADPH. 6-Phospho-D-gluconate + NADP+ <=> D-Ribulose 5-phosphate + CO2 + NADPH + H+ (R01528, EC 1.1.1.44). Catalysed by 6-phosphogluconate dehydrogenase: gnd (H4J02_00015), gndA (H4J02_10615).
